# Benzoate degradation - Thalassospira xiamenensis
KEGG pathway txi00362
Organism: Thalassospira xiamenensis (Prokaryotes > Bacteria > Alphaproteobacteria > Thalassospira)
Genes are placed on KEGG's reference pathway by orthology. The organism may not use every step.
Class: Metabolism > Xenobiotics biodegradation and metabolism

Reactions:
- 2-Oxo-2,3-dihydrofuran-5-acetate => 3-Oxoadipate. 2-Oxo-2,3-dihydrofuran-5-acetate + H2O <=> 3-Oxoadipate (R02991, EC 3.1.1.24). Catalysed by 3-oxoadipate enol-lactonase: TH3_11075.
- Cyclohexane-1-carboxylate => trans-4-Hydroxycyclohexanecarboxylate. Cyclohexane-1-carboxylate + 2 Reduced ferredoxin + Oxygen + 2 H+ <=> trans-4-Hydroxycyclohexanecarboxylate + 2 Oxidized ferredoxin + H2O (R13327, EC 1.14.15.40). Catalysed by ferredoxin, 2Fe-2S: TH3_11805.
- 2-Hydroxy-2,4-pentadienoate => 4-Hydroxy-2-oxopentanoate. 2-Hydroxy-2,4-pentadienoate + H2O <=> 4-Hydroxy-2-oxopentanoate (R02601, EC 4.2.1.80). Catalysed by 2-keto-4-pentenoate hydratase: TH3_13610.
- 4-Hydroxy-2-oxopentanoate => Acetaldehyde + Pyruvate. Acetaldehyde + Pyruvate <=> 4-Hydroxy-2-oxopentanoate (R00750, EC 4.1.3.39). Catalysed by 4-hydroxy-2-oxovalerate/4-hydroxy-2-oxohexanoate aldolase: TH3_21418.
- Acetaldehyde <=> Acetyl-CoA. Acetaldehyde + CoA + NAD+ <=> Acetyl-CoA + NADH + H+ (R00228, EC 1.2.1.10). Catalysed by acetaldehyde/propanal dehydrogenase: TH3_21413.
- 3-Oxoadipyl-CoA => Succinyl-CoA + Acetyl-CoA. Succinyl-CoA + Acetyl-CoA <=> CoA + 3-Oxoadipyl-CoA (R00829, EC 2.3.1.16, 2.3.1.174). Catalysed by acetyl-CoA acyltransferase: TH3_19295; 3-oxoadipyl-CoA thiolase: TH3_11045.
- 3,4-Dihydroxybenzoate => 3-Carboxy-cis,cis-muconate. 3,4-Dihydroxybenzoate + Oxygen <=> 3-Carboxy-cis,cis-muconate (R01631, EC 1.13.11.3). Catalysed by protocatechuate 3,4-dioxygenase, alpha subunit: TH3_11060; protocatechuate 3,4-dioxygenase, beta subunit: TH3_11065.
- 3-Carboxy-cis,cis-muconate => 2-Carboxy-2,5-dihydro-5-oxofuran-2-acetate. 2-Carboxy-2,5-dihydro-5-oxofuran-2-acetate <=> 3-Carboxy-cis,cis-muconate (R03307, EC 5.5.1.2). Catalysed by 3-carboxy-cis,cis-muconate cycloisomerase: TH3_11040.
- 2-Carboxy-2,5-dihydro-5-oxofuran-2-acetate <=> 2-Oxo-2,3-dihydrofuran-5-acetate. 2-Carboxy-2,5-dihydro-5-oxofuran-2-acetate <=> 2-Oxo-2,3-dihydrofuran-5-acetate + CO2 (R03470, EC 4.1.1.44). Catalysed by 4-carboxymuconolactone decarboxylase: TH3_03480, TH3_11070.
- 4-Hydroxybenzoate <=> 3,4-Dihydroxybenzoate. 4-Hydroxybenzoate + Oxygen + NADPH + H+ <=> 3,4-Dihydroxybenzoate + NADP+ + H2O (R01298, EC 1.14.13.2). Catalysed by p-hydroxybenzoate 3-monooxygenase: TH3_11200.
- 4-Hydroxybenzoyl-CoA => 4-Hydroxybenzoate. 4-Hydroxybenzoyl-CoA + H2O <=> 4-Hydroxybenzoate + CoA (R01301, EC 3.1.2.23). Catalysed by 4-hydroxybenzoyl-CoA thioesterase: TH3_13995.
- 3-Hydroxypimeloyl-CoA => 3-Oxopimeloyl-CoA. 3-Hydroxypimeloyl-CoA + NAD+ <=> 3-Oxopimeloyl-CoA + NADH + H+ (R05305, EC 1.1.1.35). Catalysed by 3-hydroxyacyl-CoA dehydrogenase: TH3_19300, TH3_14070.
- 3-Oxopimeloyl-CoA => Glutaryl-CoA. 3-Oxopimeloyl-CoA + CoA <=> Glutaryl-CoA + Acetyl-CoA (R05586, EC 2.3.1.16). Catalysed by acetyl-CoA acyltransferase: TH3_19295.
- Glutaryl-CoA => Crotonoyl-CoA. Glutaryl-CoA + Electron-transferring flavoprotein <=> Crotonoyl-CoA + Reduced electron-transferring flavoprotein + CO2 (R02488, EC 1.3.8.6). Catalysed by glutaryl-CoA dehydrogenase: TH3_17000.
- Crotonoyl-CoA => (S)-3-Hydroxybutanoyl-CoA. (S)-3-Hydroxybutanoyl-CoA <=> Crotonoyl-CoA + H2O (R03026, EC 4.2.1.17). Catalysed by enoyl-CoA hydratase: TH3_20885.
- (S)-3-Hydroxybutanoyl-CoA => Acetoacetyl-CoA. (S)-3-Hydroxybutanoyl-CoA + NADP+ <=> Acetoacetyl-CoA + NADPH + H+ (R01976, EC 1.1.1.157). Catalysed by 3-hydroxybutyryl-CoA dehydrogenase: TH3_17670.
- Acetoacetyl-CoA => Acetyl-CoA. 2 Acetyl-CoA <=> CoA + Acetoacetyl-CoA (R00238, EC 2.3.1.16, 2.3.1.9). Catalysed by acetyl-CoA C-acetyltransferase: TH3_16740, TH3_18540; acetyl-CoA acyltransferase: TH3_19295.

Compounds on the reference map, across all species:
Pyruvate; Acetyl-CoA; Oxaloacetate; Acetaldehyde; Catechol; Succinyl-CoA; Phenol; 4-Hydroxybenzoate; Benzoate; 2,3-Dihydroxybenzoate; 3,4-Dihydroxybenzoate; Acetoacetyl-CoA; Benzoyl-CoA; Glutaryl-CoA; Hydroquinone; 3-Hydroxybenzoate; 2-Hydroxy-2,4-pentadienoate; 2,5-Dihydroxybenzoate; 2-Hydroxymuconate semialdehyde; 3-Oxoadipate; Crotonoyl-CoA; Pimeloyl-CoA; (S)-3-Hydroxybutanoyl-CoA; 3-Carboxy-cis,cis-muconate; 2-Carboxy-2,5-dihydro-5-oxofuran-2-acetate; Benzene; Resorcinol; 2-Maleylacetate; 3-Oxoadipyl-CoA; Glutaconyl-1-CoA; cis,cis-Muconate; 2-Hydroxymuconate; 4-Methoxybenzoate; Benzene-1,2,4-triol; 4-Hydroxybenzoyl-CoA; gamma-Oxalocrotonate; 2-Oxo-2,3-dihydrofuran-5-acetate; 4-Hydroxy-2-oxopentanoate; 2-Pyrone-4,6-dicarboxylate; 3-Hydroxy-cis,cis-muconate; 4-Oxocyclohexanecarboxylate; cis-1,2-Dihydrobenzene-1,2-diol; 4-Carboxy-4-hydroxy-2-oxoadipate; (1E,3E)-4-Hydroxybuta-1,3-diene-1,2,4-tricarboxylate; trans-4-Hydroxycyclohexanecarboxylate; (1E)-4-Oxobut-1-ene-1,2,4-tricarboxylate; 3-Carboxy-2-hydroxymuconate semialdehyde; 4-Carboxy-2-hydroxymuconate semialdehyde; 3-Carboxy-2,5-dihydro-5-oxofuran-2-acetate; 2-Hydroxy-2-hydropyrone-4,6-dicarboxylate; Parapyruvate; 4-Methylene-2-oxoglutarate; (1R,6S)-1,6-Dihydroxycyclohexa-2,4-diene-1-carboxylate; Cyclohexa-1,5-diene-1-carbonyl-CoA; 2-Aminobenzenesulfonate; 3-Sulfocatechol; 3-Hydroxypimeloyl-CoA; 3-Oxopimeloyl-CoA; 6-Carboxyhex-2-enoyl-CoA; 6-Hydroxycyclohex-1-ene-1-carbonyl-CoA; Cyclohexa-2,5-diene-1-carbonyl-CoA; Cyclohexa-1,4-diene-1-carbonyl-CoA; Cyclohex-1-ene-1-carbonyl-CoA; 2-Hydroxycyclohexane-1-carbonyl-CoA; 2-Oxocyclohexane-1-carbonyl-CoA; 6-Oxocyclohex-1-ene-1-carbonyl-CoA; Cyclohexane-1-carboxylate; Cyclohexane-1-carbonyl-CoA; 5-Carboxy-2-pentenoyl-CoA; (S)-5-Oxo-2,5-dihydrofuran-2-acetate; 3,4-Didehydroadipyl-CoA; 3,4-Didehydroadipyl-CoA semialdehyde; 2,3-Epoxy-2,3-dihydrobenzoyl-CoA; 2,6-Dihydroxybenzoate; cis-4-Hydroxycyclohexane-1-carboxylate; 4-Oxocyclohex-2-ene-1-carboxylate; 4-Oxocyclohex-2,5-dienecarboxylate

Related pathways:
- Glycolysis / Gluconeogenesis; Citrate cycle (TCA cycle); Tyrosine metabolism; Phenylalanine metabolism; Chlorocyclohexane and chlorobenzene degradation; Aminobenzoate degradation; Folate biosynthesis
